A KEGG organism pathway
Organism: Pseudazoarcus pumilus (Prokaryotes > Bacteria > Betaproteobacteria > Pseudazoarcus)
Derived from the reference map by orthology, which does not show that the pathway is active here.

## Interactions and regulation (reference wiring, genes placed by orthology)
- Key: -> activation, -| inhibition, => induced expression, =| repressed expression, --- binding, -+- dissociation, ..> indirect effect, -/- lost interaction, ... state change.
- C0099_05280 [cheA] -> C0099_05270 [cheY]; C0099_05255 [cheB]; C0099_05260 [cheV]/C0099_05265 [cheV] (phosphorylation)
- C0099_05255 [cheB] -> C0099_00515 [mcp]/C0099_10815 [mcp]/C0099_13405 [mcp]; C0099_10590 [aer]/C0099_06510 [aer]/C0099_13385 [aer] (demethylation, inhibition)
- C0099_10590 [aer]/C0099_06510 [aer]/C0099_13385 [aer] -> C0099_05280 [cheA]
- C0099_00515 [mcp]/C0099_10815 [mcp]/C0099_13405 [mcp] -> C0099_05280 [cheA]
- C0099_05270 [cheY] ..> the complex of C0099_11730 [fliN] + C0099_11725 [fliM] + C0099_11695 [fliG]
- the complex of C0099_11730 [fliN] + C0099_11725 [fliM] + C0099_11695 [fliG] ..> the complex of motA/motC + C0099_05245 [motB]/C0099_11855 [motB]
- C0099_05250 [cheR] -> C0099_00515 [mcp]/C0099_10815 [mcp]/C0099_13405 [mcp]; C0099_10590 [aer]/C0099_06510 [aer]/C0099_13385 [aer] (methylation, inhibition)
- C0099_05275 [cheZ] -| C0099_05270 [cheY] (dephosphorylation)
- C0099_11730 [fliN] -| C0099_05270 [cheY] (dephosphorylation)

## Genes
- C0099_00515: methyl-accepting chemotaxis protein [K03406]
- C0099_10815: hypothetical protein [K03406]
- C0099_13405: methyl-accepting chemotaxis protein [K03406]
- C0099_10590: PAS domain S-box protein [K03776]
- C0099_06510: hypothetical protein [K03776]
- C0099_13385: methyl-accepting chemotaxis protein [K03776]
- C0099_05280: chemotaxis protein CheA [K03407; EC 2.7.13.3]
- C0099_05270: chemotaxis protein CheY [K03413]
- C0099_05275: protein phosphatase CheZ [K03414]
- C0099_05255: chemotaxis protein CheB [K03412; EC 3.1.1.61, 3.5.1.44]
- C0099_05260: fused signal transduction protein/response regulator [K03415]
- C0099_05265: fused signal transduction protein/response regulator [K03415]
- C0099_05250: chemotaxis protein CheR [K00575; EC 2.1.1.80]
- C0099_11695: flagellar motor switch protein FliG [K02410]
- C0099_11725: flagellar motor switch protein FliM [K02416]
- C0099_11730: flagellar motor switch protein FliN [K02417]
- motA (C0099_05240): flagellar motor stator protein MotA [K02556]
- motC (C0099_11860): flagellar motor protein [K02556]
- C0099_05245: motility protein MotB [K02557]
- C0099_11855: flagellar motor protein MotD [K02557]

The pathway described above: Bacterial chemotaxis - Pseudazoarcus pumilus
KEGG pathway atw02030
Class: Cellular Processes > Cell motility
